Glyoxylate cycle in Thalassiosira oceanica

Class: Carbohydrate metabolism. Proteins placed by automatic annotation (unreviewed entries).

Sub-pathway: (S)-malate from isocitrate
Step 2 of 2: malate synthase (EC 2.3.3.9). Genes: THAOC_06392 (K0T4P9)
  glyoxylate + acetyl-CoA + H2O = (S)-malate + CoA + H(+) [RHEA:18181]
